Coenzyme F420 biosynthesis in Streptomyces nymphaeiformis

Class: Cofactor biosynthesis. Proteins placed by automatic annotation (unreviewed entries).

Member: 2-phospho-L-lactate transferase (EC 2.7.8.28). Genes: fbiA (GGE06_008501, A0A7W7XHT3)
  enolpyruvoyl-2-diphospho-5'-guanosine + 7,8-didemethyl-8-hydroxy-5-deazariboflavin = dehydro coenzyme F420-0 + GMP + H(+) [RHEA:27510]
Member: phosphoenolpyruvate guanylyltransferase (EC 2.7.7.105). Genes: fbiD (GGE06_003722, A0A7W7XC87)
  phosphoenolpyruvate + GTP + H(+) = enolpyruvoyl-2-diphospho-5'-guanosine + diphosphate [RHEA:30519]
Member: coenzyme F420-1:gamma-L-glutamate ligase (EC 6.3.2.34); coenzyme F420-0:L-glutamate ligase (EC 6.3.2.31); dehydro coenzyme F420 reductase (EC 1.3.8.17). Genes: fbiB (GGE06_008500, A0A7W7XGQ1)
  oxidized coenzyme F420-1 + GTP + L-glutamate = oxidized coenzyme F420-2 + GDP + phosphate + H(+) [RHEA:30523]
  oxidized coenzyme F420-0 + GTP + L-glutamate = oxidized coenzyme F420-1 + GDP + phosphate + H(+) [RHEA:30555]
  oxidized coenzyme F420-0 + FMN + H(+) = dehydro coenzyme F420-0 + FMNH2 [RHEA:60360]
